A KEGG organism pathway
Organism: Pectobacterium carotovorum subsp. carotovorum PCC21 (Prokaryotes > Bacteria > Enterobacteria > Pectobacterium)
The steps and any description are KEGG's general ones. This genome's genes are matched to them by orthology.

## Reaction sequence 1
1) Sulfate <=> Adenylyl sulfate. ATP + Sulfate <=> Diphosphate + Adenylyl sulfate (R00529, EC 2.7.7.4). Catalysed by sulfate adenylyltransferase subunit 1: PCC21_033610; sulfate adenylyltransferase subunit 2: PCC21_033620.
2) Adenylyl sulfate => 3'-Phosphoadenylyl sulfate. ATP + Adenylyl sulfate <=> ADP + 3'-Phosphoadenylyl sulfate (R00509, EC 2.7.1.25). Catalysed by adenylylsulfate kinase: PCC21_033600.
3) 3'-Phosphoadenylyl sulfate => Sulfite. Thioredoxin + 3'-Phosphoadenylyl sulfate <=> Thioredoxin disulfide + Sulfite + Adenosine 3',5'-bisphosphate (R02021, EC 1.8.4.8). Catalysed by phosphoadenosine phosphosulfate reductase: PCC21_033700.
4) Sulfite <=> Hydrogen sulfide. Hydrogen sulfide + 3 NADP+ + 3 H2O <=> Sulfite + 3 NADPH + 3 H+ (R00858, EC 1.8.1.2). Catalysed by sulfite reductase (NADPH) flavoprotein alpha-component: PCC21_033720, PCC21_005630; sulfite reductase (NADPH) hemoprotein beta-component: PCC21_033710.

## Reaction sequence 2
1) L-Serine => O-Acetyl-L-serine. L-Serine + Acetyl-CoA <=> O-Acetyl-L-serine + CoA (R00586, EC 2.3.1.30). Catalysed by serine O-acetyltransferase: PCC21_001630.
2) O-Acetyl-L-serine + Hydrogen sulfide => L-Cysteine. O-Acetyl-L-serine + Hydrogen sulfide <=> L-Cysteine + Acetate (R00897, EC 2.5.1.47). Catalysed by cysteine synthase: PCC21_007980, PCC21_010880.

## Further reactions
3'-Phosphoadenylyl sulfate => Adenylyl sulfate. 3'-Phosphoadenylyl sulfate + H2O <=> Adenylyl sulfate + Orthophosphate (R00508, EC 3.1.3.7). Catalysed by 3'(2'), 5'-bisphosphate nucleotidase: PCC21_034270.
O-Succinyl-L-homoserine + Hydrogen sulfide => Succinate + L-Homocysteine. O-Succinyl-L-homoserine + Hydrogen sulfide <=> L-Homocysteine + Succinate (R01288, EC 2.5.1.48). Catalysed by cystathionine gamma-synthase: PCC21_040350.
Thiosulfate => Sulfite. Thiosulfate + Cyanide ion <=> Sulfite + Thiocyanate (R01931, EC 2.8.1.1). Catalysed by thiosulfate/3-mercaptopyruvate sulfurtransferase: PCC21_030580; thiosulfate sulfurtransferase: PCC21_039230.
L-Homoserine => O-Succinyl-L-homoserine. Succinyl-CoA + L-Homoserine <=> CoA + O-Succinyl-L-homoserine (R01777, EC 2.3.1.46). Catalysed by homoserine O-acetyltransferase/O-succinyltransferase: PCC21_003970; homoserine O-succinyltransferase/O-acetyltransferase: PCC21_037700.
Alkanesulfonate => Sulfite. Alkanesulfonate + Reduced FMN + Oxygen <=> Aldehyde + FMN + Sulfite + H2O (R07210, EC 1.14.14.5). Catalysed by alkanesulfonate monooxygenase: PCC21_041740.
Methanesulfonic acid => Sulfite. Methanesulfonic acid + Reduced FMN + Oxygen <=> FMN + Sulfite + H2O + Formaldehyde (R10206, EC 1.14.14.34, 1.14.14.5). Catalysed by alkanesulfonate monooxygenase: PCC21_041740.

## Other genes on the map
PCC21_007870: thiosulfate transporter subunit [K02048]
PCC21_031300: sulfate-binding protein [K23163]
PCC21_007880: sulfate/thiosulfate transporter subunit [K02046]
PCC21_031290: sulfate ABC transporter permease protein [K02046]
PCC21_007890: sulfate/thiosulfate transporter permease subunit [K02047]
PCC21_031280: sulfate ABC transporter permease protein [K02047]
PCC21_031270: sulfate ABC transporter ATP-binding protein [K02045; EC 7.3.2.3]
PCC21_040640: NMT1/THI5 like domain protein [K15553]
PCC21_014500: putative sulfate ester transporter, periplasmic binding component [K15553]
PCC21_041730: alkanesulfonate transporter substrate-binding subunit [K15553]
PCC21_014490: binding-protein-dependent transport systems inner membrane component [K15554]
PCC21_040600: sulfate ester ABC transporter permease protein [K15554]
PCC21_041750: putative aliphatic sulfonates transport permease protein [K15554]
PCC21_040590: sulfate ester ABC transporter ATP-binding protein [K15555; EC 7.6.2.14]
PCC21_041760: aliphatic sulfonates transport ATP-binding subunit [K15555; EC 7.6.2.14]
PCC21_014480: putative sulfate ester transporter, ATP-binding component [K15555; EC 7.6.2.14]

Name of this pathway: Sulfur metabolism - Pectobacterium carotovorum subsp. carotovorum PCC21
KEGG pathway pcc00920
Class: Metabolism > Energy metabolism

## Modules complete in this genome
Cysteine biosynthesis, serine => cysteine (M00021)
Assimilatory sulfate reduction, sulfate => H2S (M00176)
